A KEGG organism pathway
Organism: Methanobrevibacter olleyae (Prokaryotes > Archaea > Methanobacteriota > Methanobrevibacter)
Projected from a reference pathway through KEGG orthologs, so not all of it need apply to this organism.

[Reaction sequence 1]
Step 1: L-Aspartate => 4-Phospho-L-aspartate. ATP + L-Aspartate <=> ADP + 4-Phospho-L-aspartate (R00480, EC 2.7.2.4). Catalysed by aspartate kinase: YLM1_1140.
Step 2: 4-Phospho-L-aspartate => L-Aspartate 4-semialdehyde. L-Aspartate 4-semialdehyde + Orthophosphate + NADP+ <=> 4-Phospho-L-aspartate + NADPH + H+ (R02291, EC 1.2.1.11). Catalysed by aspartate-semialdehyde dehydrogenase: YLM1_1137.
Step 3: L-Aspartate 4-semialdehyde => (2S,4S)-4-Hydroxy-2,3,4,5-tetrahydrodipicolinate. L-Aspartate 4-semialdehyde + Pyruvate <=> (2S,4S)-4-Hydroxy-2,3,4,5-tetrahydrodipicolinate + H2O (R10147, EC 4.3.3.7). Catalysed by 4-hydroxy-tetrahydrodipicolinate synthase: YLM1_1139.
Step 4: (2S,4S)-4-Hydroxy-2,3,4,5-tetrahydrodipicolinate => 2,3,4,5-Tetrahydrodipicolinate. 2,3,4,5-Tetrahydrodipicolinate + NAD+ + H2O <=> (2S,4S)-4-Hydroxy-2,3,4,5-tetrahydrodipicolinate + NADH + H+ (R04198, EC 1.17.1.8). Catalysed by 4-hydroxy-tetrahydrodipicolinate reductase: YLM1_1138. Alternatively: 2,3,4,5-Tetrahydrodipicolinate + NADP+ + H2O <=> (2S,4S)-4-Hydroxy-2,3,4,5-tetrahydrodipicolinate + NADPH + H+ (R04199, EC 1.17.1.8). Catalysed by 4-hydroxy-tetrahydrodipicolinate reductase: YLM1_1138.
Step 5: 2,3,4,5-Tetrahydrodipicolinate <=> LL-2,6-Diaminoheptanedioate. LL-2,6-Diaminoheptanedioate + 2-Oxoglutarate <=> 2,3,4,5-Tetrahydrodipicolinate + L-Glutamate + H2O (R07613, EC 2.6.1.83). Catalysed by LL-diaminopimelate aminotransferase: YLM1_0501.
Step 6: LL-2,6-Diaminoheptanedioate <=> meso-2,6-Diaminoheptanedioate (R02735, EC 5.1.1.7). Catalysed by diaminopimelate epimerase: YLM1_1520.
Step 7: meso-2,6-Diaminoheptanedioate => L-Lysine. meso-2,6-Diaminoheptanedioate <=> L-Lysine + CO2 (R00451, EC 4.1.1.20). Catalysed by diaminopimelate decarboxylase: YLM1_1521.

[Further reactions]
  2-Oxoglutarate + Acetyl-CoA => (R)-2-Hydroxybutane-1,2,4-tricarboxylate. Acetyl-CoA + H2O + 2-Oxoglutarate <=> (R)-2-Hydroxybutane-1,2,4-tricarboxylate + CoA (R00271, EC 2.3.3.14). Catalysed by methanogen homocitrate synthase: YLM1_0056.
  (R)-2-Hydroxybutane-1,2,4-tricarboxylate <=> (Z)-But-1-ene-1,2,4-tricarboxylate. (R)-2-Hydroxybutane-1,2,4-tricarboxylate <=> (Z)-But-1-ene-1,2,4-tricarboxylate + H2O (R03444, EC 4.2.1.114). Catalysed by methanogen homoaconitase large subunit: YLM1_0055; methanogen homoaconitase small subunit: YLM1_1157.
  (Z)-But-1-ene-1,2,4-tricarboxylate <=> Homoisocitrate. Homoisocitrate <=> (Z)-But-1-ene-1,2,4-tricarboxylate + H2O (R04371, EC 4.2.1.114). Catalysed by methanogen homoaconitase large subunit: YLM1_0055; methanogen homoaconitase small subunit: YLM1_1157.
  Homoisocitrate <=> 2-Oxoadipate. Homoisocitrate + NAD+ <=> 2-Oxoadipate + CO2 + NADH + H+ (R01934, EC 1.1.1.87). Catalysed by methanogen homoisocitrate dehydrogenase: YLM1_0578.
  N-Succinyl-2-L-amino-6-oxoheptanedioate <=> N-Succinyl-LL-2,6-diaminoheptanedioate. N-Succinyl-LL-2,6-diaminoheptanedioate + 2-Oxoglutarate <=> N-Succinyl-2-L-amino-6-oxoheptanedioate + L-Glutamate (R04475, EC 2.6.1.17). Catalysed by acetylornithine/N-succinyldiaminopimelate aminotransferase: YLM1_1524.
  meso-2,6-Diaminoheptanedioate => UDP-N-acetylmuramoyl-L-alanyl-gamma-D-glutamyl-meso-2,6-diaminopimelate. ATP + UDP-N-acetylmuramoyl-L-alanyl-D-glutamate + meso-2,6-Diaminoheptanedioate <=> ADP + Orthophosphate + UDP-N-acetylmuramoyl-L-alanyl-gamma-D-glutamyl-meso-2,6-diaminopimelate (R02788, EC 6.3.2.13). Catalysed by UDP-N-acetylmuramoyl-L-alanyl-D-glutamate--2,6-diaminopimelate ligase: YLM1_0587.
  L-Homoserine <=> L-Aspartate 4-semialdehyde. L-Homoserine + NAD+ <=> L-Aspartate 4-semialdehyde + NADH + H+ (R01773, EC 1.1.1.3). Catalysed by homoserine dehydrogenase: YLM1_0724.
  L-Homoserine <=> L-Aspartate 4-semialdehyde. L-Homoserine + NADP+ <=> L-Aspartate 4-semialdehyde + NADPH + H+ (R01775, EC 1.1.1.3). Catalysed by homoserine dehydrogenase: YLM1_0724.

The pathway described above: Lysine biosynthesis - Methanobrevibacter olleyae
KEGG pathway mol00300
Class: Metabolism > Amino acid metabolism

[Modules complete in this genome]
  Lysine biosynthesis, DAP aminotransferase pathway, aspartate => lysine (M00527)
  2-Oxocarboxylic acid chain extension, 2-oxoglutarate => 2-oxoadipate => 2-oxopimelate => 2-oxosuberate (M00608)
